Lyases: carbon-nitrogen lyases (EC 4.3) in the metabolic network rhea_FUSNN of Fusobacterium nucleatum subsp. nucleatum (strain ATCC 25586 / DSM 15643 / BCRC 10681 / CIP 101130 / JCM 8532 / KCTC 2640 / LMG 13131 / VPI 4355)

- D-serine ammonia-lyase: pyruvate + NH4(+) <=> D-serine [generic compartment 1]. Genes: FN0553. EC 4.3.1.18
- 3-aminobutyryl-CoA ammonia-lyase: (2E)-butenoyl-CoA + NH4(+) <=> (3S)-3-aminobutanoyl-CoA [generic compartment 1]. Genes: FN1869. EC 4.3.1.14
- histidine ammonia-lyase: L-histidine <=> trans-urocanate + NH4(+) [generic compartment 1]. Genes: FN0791 or FN1406. EC 4.3.1.3
- pyridoxal 5'-phosphate synthase (glutamine hydrolyzing): aldehydo-D-ribose 5-phosphate + D-glyceraldehyde 3-phosphate + L-glutamine <=> pyridoxal 5'-phosphate + H(+) + L-glutamate + phosphate + 3 H2O [generic compartment 1]. Genes: FN1463. EC 4.3.3.6
- ethanolamine ammonia-lyase: ethanolamine <=> NH4(+) + acetaldehyde [generic compartment 1]. Genes: FN0080. EC 4.3.1.7
